Phenylalanine metabolism in Corynebacterium argentoratense DSM 44202
Subsystem of AGORA2 Corynebacterium argentoratense DSM 44202, a genome-scale metabolic model of Corynebacterium argentoratense DSM 44202, version 2.01. It holds 15 reactions and 14 genes.

reaction | equation | compartment | EC | gene rule | PMID
Cinnamate dioxygenase | trans-Cinnamate + H+ + NADH + O2 -> cis-3-(3-carboxyethenyl)-3,5-cyclohexadiene-1,2-diol + NAD+ | cytosol | 1.14.12.19, 1.14.12.- | CARG_RS03195 | -
2,3-dihydroxycinnamate dehydrogenase | cis-3-(3-carboxyethenyl)-3,5-cyclohexadiene-1,2-diol + NAD+ -> 2,3-dihydroxicinnamic acid + H+ + NADH | cytosol | 1.3.1.87 | CARG_RS03160 | -
3-deoxy-D-arabino-heptulosonate 7-phosphate synthetase | D-Erythrose 4-phosphate + H2O + Phosphoenolpyruvate -> 2-Dehydro-3-deoxy-D-arabino-heptonate 7-phosphate + phosphate | cytosol | 4.1.2.15 | unknown gene and CARG_RS06575 and unknown gene | -
3-dehydroquinate synthase | 2-Dehydro-3-deoxy-D-arabino-heptonate 7-phosphate -> 3-Dehydroquinate + phosphate | cytosol | 4.2.3.4 | aroB [CARG_RS05145] | -
3-dehydroquinate dehydratase, irreversible | 3-Dehydroquinate -> 3-Dehydroshikimate + H2O | cytosol | 4.2.1.10 | aroQ [CARG_RS05140] | -
shikimate dehydrogenase | 3-Dehydroshikimate + H+ + NADPH <-> NADP+ + Shikimate | cytosol | 1.1.1.25 | CARG_RS05165 | -
shikimate kinase | ATP + Shikimate -> ADP + H+ + Shikimate 5-phosphate | cytosol | 2.7.1.71 | CARG_RS05150 | -
3-phosphoshikimate 1-carboxyvinyltransferase | Phosphoenolpyruvate + Shikimate 5-phosphate <-> 5-O-(1-Carboxyvinyl)-3-phosphoshikimate + phosphate | cytosol | 2.5.1.19 | aroA [CARG_RS01855] | -
chorismate synthase | 5-O-(1-Carboxyvinyl)-3-phosphoshikimate -> chorismate + phosphate | cytosol | 4.2.3.5 | aroC [CARG_RS05155] | -
4-hydroxy-2-oxopentanoate aldolase | 4-Hydroxy-2-oxopentanoate -> Acetaldehyde + Pyruvate | cytosol | 4.1.3.39 | dmpG [CARG_RS03135] | -
L-arogenate:2-oxoglutarate aminotransferase | L-Arogenate + Oxaloacetate <-> L-aspartate + Prephenate | cytosol | 2.6.1.57 | hisC [CARG_RS00395] | -
prephenate dehydratase | H+ + Prephenate -> CO2 + H2O + keto-phenylpyruvate | cytosol | 4.2.1.51 | pheA [CARG_RS09075] | -
Phenylalanine Transaminase | 2-Oxoglutarate + L-phenylalanine <-> L-glutamate + keto-phenylpyruvate | cytosol | 2.6.1.1, 2.6.1.42, 2.6.1.5, 2.6.1.57, 2.6.1.58, 2.6.1.9 | CARG_RS06115 and hisC [CARG_RS00395] | -
Phenylpropanoate Dioxygenase | H+ + NADH + O2 + Phenylpropanoate -> cis-3-(3-carboxyethyl)-3,5-cyclohexadiene-1,2-diol + NAD+ | cytosol | 1.14.12.19 | CARG_RS03195 or (unknown gene and CARG_RS03145) | -
2,3-dihydroxyphenylpropionate dehydrogenase | cis-3-(3-carboxyethyl)-3,5-cyclohexadiene-1,2-diol + NAD+ -> 3-(2,3-Dihydroxyphenyl)propanoate + H+ + NADH | cytosol | 1.3.1.87 | CARG_RS03160 | -

Genes: aroC, CARG_RS03195, CARG_RS06575, CARG_RS03160, aroB, aroQ, dmpG, hisC, CARG_RS06115, pheA, CARG_RS03145, aroA, CARG_RS05165, CARG_RS05150